Organism: Calotropis gigantea
Source: CgiganteaCyc enzyme list, placed on PMN pathways by enzyme name (computationally predicted pathway/genome database)

Reaction steps:
1. L-glutamate + H+ => 4-aminobutanoate + CO2 (EC 4.1.1.15)
   enzyme: glutamate decarboxylase A, encoded by CAL_G009696, CAL_G017170, CAL_G007408, CAL_G007409, CAL_G015843, CAL_G015842

Genes (6): CAL_G009696, CAL_G017170, CAL_G007408, CAL_G007409, CAL_G015843, CAL_G015842

The pathway described above is: L-glutamate degradation IX (via 4-aminobutanoate)

Identifier: PWY0-1305
Synonyms: glutamate dependent acid resistance; L-glutamate degradation IX (via 4-aminobutyrate)
Pathway class: Acid Resistance; L-glutamate Degradation
Evidence in the reference record: experimental
